Regulon: OB08G17020 targets
Species: Oryza brachyantha
Database: PlantRegMap
Method: promoter motif matches that lie in conserved elements or pass the FunTFBS conservation filter

Targets with a functional binding site (FunTFBS) (64):
OB05G19490, OB09G18610, OB06G25950, OB05G35750, OB11G21780, OB02G12720, OB01G32540, OB11G22820, OB01G22810, OB04G34900, OB04G33950, OB04G10860, OB12G23440, OB03G25070, OB01G11270, OB01G28590, OB12G24990, OB02G11300, OB08G19030, OB07G17260, OB03G14750, OB05G34420, OB02G22190, OB02G22070, OB12G16110,
OB06G16340, OB04G37290, OB11G21760, OB06G34120, OB10G16930, OB01G10850, OB11G26130, OB11G28090, OB07G29090, OB10G15050, OB10G14530, OB01G25550, RBCS, OB10G18630, OB05G20200, OB08G22270, OB04G17390, OB06G10690, OB04G33640, OB11G21380, OB04G15710, OB04G12440, OB06G20800, OB10G15020, OB02G11610,
OB02G16750, OB01G35180, OB08G14020, OB06G22620, OB01G10230, OB11G28240, OB03G12680, OB01G22710, OB03G22110, OB10G22740, OB12G21590, OB04G12320, OB08G19770, OB07G24820

Targets with a motif in a conserved element (137):
OB08G26730, OB06G28390, OB07G24530, OB01G18160, OB10G25090, OB05G13050, OB02G10300, OB08G11850, EPlOBRG00000002121, OB02G28940, OB02G15220, OB08G26470, OB04G17560, OB01G32180, OB10G11430, EPlOBRG00000002122, OB02G27290, OB12G13710, OB02G16370, OB05G35230, OB10G13940, OB09G25860, OB04G35640, OB01G14750, OB08G12070,
OB06G16410, OB06G19290, OB02G27330, OB01G26820, OB01G18730, OB09G16100, OB03G43730, OB03G42630, OB0104G10030, OB10G22860, OB03G41040, OB09G16990, OB07G25820, OB06G32320, OB06G10340, OB04G22290, OB09G16180, OB02G19330, OB10G19220, OB02G12110, OB04G13870, OB04G15650, OB11G13200, OB08G23980, OB07G25860,
OB03G10900, OB09G15210, OB08G20350, OB05G30420, OB10G25170, EPlOBRG00000001643, OB01G11610, OB02G15400, OB05G12340, OB06G22650, OB10G25270, OB02G22730, OB12G24890, OB04G10510, OB05G17160, OB06G10920, OB01G36190, OB09G19380, OB05G33070, OB01G45860, OB02G29480, OB03G36690, OB06G15790, OB05G11630, OB01G33400,
OB02G30210, OB05G12350, OB02G41250, OB02G38550, OB01G53930, OB09G17810, OB06G14470, OB03G34770, OB10G17080, OB03G27880, OB03G25300, OB04G27200, OB10G14440, OB09G17790, OB04G10660, OB12G17750, OB0068G10030, OB06G29090, OB05G11750, OB10G17120, OB01G33350, OB12G10260, OB04G15510, OB10G22980, OB08G20110,
OB09G19860, OB05G22250, OB02G15700, OB0226G10010, OB04G23080, OB11G26390, OB09G17750, OB03G14270, OB07G12750, OB01G12050, OB03G26190, OB10G19640, OB10G19950, OB01G44240, OB06G33690, OB02G44690, OB12G10860, OB07G30030, OB03G34440, OB03G26520, OB02G11790, OB06G13930, OB02G25030, OB07G26170, OB04G20520,
OB11G20960, OB02G25880, OB10G23920, OB04G12100, OB06G21870, OB08G15720, OB03G35470, OB11G24680, OB06G19450, OB05G26080, OB10G25120, EPlOBRG00000000952
